Nicotinate and nicotinamide metabolism - Microcystis aeruginosa
KEGG pathway mar00760
Organism: Microcystis aeruginosa (Prokaryotes > Bacteria > Cyanobacteriota > Microcystis)
Projected from a reference pathway through KEGG orthologs, so not all of it need apply to this organism.
Class: Metabolism > Metabolism of cofactors and vitamins

[NAD biosynthesis, aspartate => quinolinate => NAD (module M00115, complete in this genome)]
1) L-Aspartate => Iminoaspartate. L-Aspartate + Oxygen <=> Iminoaspartate + Hydrogen peroxide (R00481, EC 1.4.3.16). Catalysed by L-aspartate oxidase: nadB (MAE_36480).
2) Iminoaspartate => Quinolinate. Quinolinate + 2 H2O + Orthophosphate <=> Iminoaspartate + Glycerone phosphate (R04292, EC 2.5.1.72). Catalysed by quinolinate synthase: nadA (MAE_32960).
3) Quinolinate => Nicotinate D-ribonucleotide. Nicotinate D-ribonucleotide + Diphosphate + CO2 <=> Quinolinate + 5-Phospho-alpha-D-ribose 1-diphosphate (R03348, EC 2.4.2.19). Catalysed by nicotinate-nucleotide pyrophosphorylase (carboxylating): nadC (MAE_18550).
4) Nicotinate D-ribonucleotide <=> Deamino-NAD+. ATP + Nicotinate D-ribonucleotide <=> Diphosphate + Deamino-NAD+ (R03005, EC 2.7.7.18). Catalysed by nicotinate-nucleotide adenylyltransferase: MAE_34940.
5) Deamino-NAD+ => NAD+. ATP + Deamino-NAD+ + L-Glutamine + H2O <=> AMP + Diphosphate + NAD+ + L-Glutamate (R00257, EC 6.3.5.1). Catalysed by NAD+ synthase (glutamine-hydrolysing): MAE_34920.

[Further reactions]
* Succinate semialdehyde => Succinate. Succinate semialdehyde + NAD+ + H2O <=> Succinate + NADH + H+ (R00713, EC 1.2.1.16). Catalysed by succinate-semialdehyde dehydrogenase / glutarate-semialdehyde dehydrogenase: MAE_25340.
* Succinate semialdehyde => Succinate. Succinate semialdehyde + NADP+ + H2O <=> Succinate + NADPH + H+ (R00714, EC 1.2.1.16, 1.2.1.79). Catalysed by succinate-semialdehyde dehydrogenase / glutarate-semialdehyde dehydrogenase: MAE_25340.
* Nicotinate D-ribonucleotide => Nicotinate D-ribonucleoside. Nicotinate D-ribonucleotide + H2O <=> Nicotinate D-ribonucleoside + Orthophosphate (R03346, EC 3.1.3.5). Catalysed by 5'/3'-nucleotidase: MAE_50650.
* Nicotinamide D-ribonucleotide <=> NAD+. ATP + Nicotinamide D-ribonucleotide <=> Diphosphate + NAD+ (R00137, EC 2.7.7.18). Catalysed by nicotinate-nucleotide adenylyltransferase: MAE_34940.
* NAD+ => NADP+. ATP + NAD+ <=> ADP + NADP+ (R00104, EC 2.7.1.23). Catalysed by NAD+ kinase: MAE_06720, MAE_43430.
* NAD+ <=> NADP+. NADPH + NAD+ + H+ <=> NADP+ + NADH + H+ (R13176, EC 7.1.1.1). Catalysed by proton-translocating NAD(P)+ transhydrogenase subunit alpha: MAE_61960; proton-translocating NAD(P)+ transhydrogenase subunit beta: pntB (MAE_61980).
* Nicotinamide D-ribonucleotide => Nicotinamide-beta-riboside. Nicotinamide D-ribonucleotide + H2O <=> Nicotinamide-beta-riboside + Orthophosphate (R02323, EC 3.1.3.5). Catalysed by 5'/3'-nucleotidase: MAE_50650.

[Modules complete in this genome]
* NAD biosynthesis, aspartate => quinolinate => NAD (M00115)
